One subsystem of EMBL GEMs Streptomyces wuyuanensis CGMCC 4 7042, a genome-scale metabolic model of Streptomyces wuyuanensis CGMCC 4 7042: 99 reactions and 118 genes.
The model file names no subsystems; reactions are grouped by the subsystem or pathway that their identifiers have in BiGG, VMH, KEGG or MetaCyc, so a group may be only a fragment of its pathway.

reaction | equation | compartment | EC | gene rule | PMID
S-Propane-1,2-diol facilitated transport | (S)-Propane-1,2-diol [extracellular space] <=> (S)-Propane-1,2-diol [cytosol] | several | - | BLT82_RS24860 [WP_093658579_1] | -
Lacaldehyde reductase (S-propane-1,2-diol forming) | H+ + L-Lactaldehyde + Nicotinamide adenine dinucleotide - reduced <=> (S)-Propane-1,2-diol + Nicotinamide adenine dinucleotide | cytosol | 1.1.1.77 | BLT82_RS30475 [WP_093660668_1] | -
2-dehydro-D-gluconate reductase (NADH) | H+ + Nicotinamide adenine dinucleotide - reduced + 2-Dehydro-D-gluconate => D-Gluconate + Nicotinamide adenine dinucleotide | cytosol | - | WP_093653480.1 | -
5-dehydro-D-gluconate reductase | 5-Dehydro-D-gluconate + H+ + Nicotinamide adenine dinucleotide phosphate - reduced <=> D-Gluconate + Nicotinamide adenine dinucleotide phosphate | cytosol | 1.1.1.69 | BLT82_RS07295 [WP_093653033_1] or BLT82_RS25795 [WP_093658926_1] | -
Gluconokinase | ATP + D-Gluconate => 6-Phospho-D-gluconate + ADP + H+ | cytosol | 2.7.1.12 | BLT82_RS21430 [WP_093657263_1] | -
2-dehydro-D-gluconate reductase (NADPH) | H+ + Nicotinamide adenine dinucleotide phosphate - reduced + 2-Dehydro-D-gluconate => D-Gluconate + Nicotinamide adenine dinucleotide phosphate | cytosol | 1.1.1.215 | WP_093653480.1 | -
2hh24dd hydratase | H2O + 2-Hydroxyhepta-2-4-dienedioate => 2,4-Dihydroxyhept-2-enedioate | cytosol | - | BLT82_RS08375 [WP_093653223_1] | -
2,4-dihydroxyhept-2-ene-1,7-dioic acid aldolase | 2,4-Dihydroxyhept-2-enedioate => Pyruvate + Succinic semialdehyde | cytosol | 4.1.2.52 | - | -
Methylisocitrate lyase | Methylisocitrate <=> Pyruvate + Succinate | cytosol | 4.1.3.30 | BLT82_RS03140 [WP_093652258_1] | -
Arbutin 6-phosphate glucohydrolase | Arbutin 6-phosphate + H2O => D-Glucose 6-phosphate + Hydroquinone | cytosol | 3.2.1.86 | BLT82_RS01475 [WP_093651914_1] or BLT82_RS12640 [WP_093654028_1] or BLT82_RS13150 [WP_093654178_1] | -
Phosphoglucomutase | D-Glucose 1-phosphate <=> D-Glucose 6-phosphate | cytosol | 5.4.2.5 | BLT82_RS14035 [WP_093654528_1] or pgm [WP_093654859_1] or BLT82_RS15215 [WP_093654987_1] or BLT82_RS20730 [WP_093657370_1] or BLT82_RS32700 [WP_093661497_1] | -
Alpha,alpha-trehalose-phosphate synthase (UDP-forming) | D-Glucose 6-phosphate + UDPglucose => H+ + Alpha,alpha'-Trehalose 6-phosphate + UDP | cytosol | 2.4.1.15 | BLT82_RS31460 [WP_093661040_1] | -
Trehalose-6-phosphate hydrolase | H2O + Alpha,alpha'-Trehalose 6-phosphate => D-Glucose 6-phosphate + D-Glucose | cytosol | 3.2.1.93 | WP_093653646.1 | -
Xylose isomerase | D-Glucose <=> D-Fructose | cytosol | 5.3.1.5 | xylA [WP_093652004_1] | -
Hexokinase (D-fructose:ATP) | ATP + D-Fructose => ADP + D-Fructose 6-phosphate + H+ | cytosol | 2.7.1.4 | BLT82_RS07920 [WP_093653346_1] or BLT82_RS28340 [WP_093659897_1] | -
Mannose-6-phosphate isomerase | D-Mannose 6-phosphate <=> D-Fructose 6-phosphate | cytosol | 5.3.1.8 | BLT82_RS13355 [WP_093654295_1] or manA [WP_093655733_1] | -
Trehalose-phosphatase | H2O + Alpha,alpha'-Trehalose 6-phosphate => Phosphate + Trehalose | cytosol | 3.1.3.12 | otsB [WP_093661042_1] or (BLT82_RS25140 [WP_093658664_1] and otsB [WP_093661042_1]) | -
Maltose trehalose isomerase | Trehalose <=> Maltose | cytosol | 5.4.99.16 | treS [WP_093653424_1] or BLT82_RS28630 [WP_093659986_1] | -
Amylomaltase (maltotriose) | Maltose + Maltotriose => D-Glucose + Maltotetraose | cytosol | 2.4.1.25 | malQ [WP_093654019_1] | -
Amylomaltase (maltotetraose) | Maltose + Maltotetraose => D-Glucose + Maltopentaose | cytosol | 2.4.1.25 | malQ [WP_093654019_1] | -
Amylomaltase (maltopentaose) | Maltose + Maltopentaose => D-Glucose + Maltohexaose | cytosol | 2.4.1.25 | malQ [WP_093654019_1] | -
Amylomaltase (maltohexaose) | Maltose + Maltohexaose => D-Glucose + Maltoheptaose | cytosol | 2.4.1.25 | malQ [WP_093654019_1] | -
Maltodextrin glucosidase (maltoheptaose) | H2O + Maltoheptaose => D-Glucose + Maltohexaose | cytosol | 3.2.1.20 | BLT82_RS21325 [WP_093657223_1] or BLT82_RS28630 [WP_093659986_1] | -
Maltodextrin glucosidase (maltohexaose) | H2O + Maltohexaose => D-Glucose + Maltopentaose | cytosol | 3.2.1.20 | BLT82_RS21325 [WP_093657223_1] or BLT82_RS28630 [WP_093659986_1] | -
Maltodextrin glucosidase (maltopentaose) | H2O + Maltopentaose => D-Glucose + Maltotetraose | cytosol | 3.2.1.74 | BLT82_RS21325 [WP_093657223_1] or BLT82_RS28630 [WP_093659986_1] | -
Maltodextrin glucosidase (maltotetraose) | H2O + Maltotetraose => D-Glucose + Maltotriose | cytosol | - | BLT82_RS21325 [WP_093657223_1] or BLT82_RS28630 [WP_093659986_1] | -
Maltodextrin glucosidase (maltotriose) | H2O + Maltotriose => D-Glucose + Maltose | cytosol | 3.2.1.20 | BLT82_RS21325 [WP_093657223_1] or BLT82_RS28630 [WP_093659986_1] | -
N-acetylmuramate 6-phosphate hydrolase | N-acetylmuramate 6-phosphate + H2O => N-Acetyl-D-glucosamine 6-phosphate + D-Lactate | cytosol | 4.2.1.126 | murQ [WP_093657425_1] | -
N-acetylglucosamine-6-phosphate deacetylase | N-Acetyl-D-glucosamine 6-phosphate + H2O => Acetate + D-Glucosamine 6-phosphate | cytosol | 3.5.1.25 | nagA [WP_093661050_1] | -
Glucosamine-6-phosphate deaminase | D-Glucosamine 6-phosphate + H2O => D-Fructose 6-phosphate + Ammonium | cytosol | 3.5.99.6 | nagB [WP_093652569_1] or BLT82_RS06355 [WP_093652846_1] or nagB [WP_093659899_1] | -
N-acetylmannosamine 6-phosphate epimerase | N-Acetyl-D-mannosamine 6-phosphate <=> N-Acetyl-D-glucosamine 6-phosphate | cytosol | 5.1.3.9 | - | -
Alcohol dehydrogenase (glycerol) | D-Glyceraldehyde + H+ + Nicotinamide adenine dinucleotide - reduced <=> Glycerol + Nicotinamide adenine dinucleotide | cytosol | 1.1.1.72 | BLT82_RS21600 [WP_093657320_1] or BLT82_RS22280 [WP_093657574_1] or BLT82_RS27045 [WP_093659405_1] | -
Glycerol kinase | ATP + Glycerol => ADP + Glycerol 3-phosphate + H+ | cytosol | 2.7.1.30 | BLT82_RS06255 [WP_093652826_1] or glpK [WP_093657217_1] or glpK [WP_093658124_1] | -
Glycerol-3-phosphate dehydrogenase (NADP) | Glycerol 3-phosphate + Nicotinamide adenine dinucleotide phosphate <=> Dihydroxyacetone phosphate + H+ + Nicotinamide adenine dinucleotide phosphate - reduced | cytosol | 1.1.1.94 | BLT82_RS09990 [WP_093653526_1] | -
Tagatose-bisphosphate aldolase | D-Tagatose 1,6-biphosphate <=> Dihydroxyacetone phosphate + Glyceraldehyde 3-phosphate | cytosol | 4.1.2.40 | - | -
Glycerol-3-phosphatase | Glycerol 3-phosphate + H2O => Glycerol + Phosphate | cytosol | 3.1.3.21 | BLT82_RS20730 [WP_093657370_1] | -
Aldehyde dehydrogenase (phenylacetaldehyde, NAD) | H2O + Nicotinamide adenine dinucleotide + Phenylacetaldehyde <=> 2 H+ + Nicotinamide adenine dinucleotide - reduced + Phenylacetic acid | cytosol | 1.2.1.5 | BLT82_RS21005 [WP_093657104_1] | -
Phenylacetate-CoA ligase | ATP + Coenzyme A + Phenylacetic acid => AMP + Phenylacetyl-CoA + Diphosphate | cytosol | 6.2.1.30 | paaK [WP_093652774_1] or BLT82_RS31325 [WP_093660963_1] or WP_093661027.1 | -
Ring 1,2-phenylacetyl-CoA epoxidase (NADPH) | H+ + Nicotinamide adenine dinucleotide phosphate - reduced + O2 + Phenylacetyl-CoA => H2O + Nicotinamide adenine dinucleotide phosphate + Ring 1,2-epoxyphenylacetyl-CoA | cytosol | - | BLT82_RS10665 [WP_093653670_1] and paaD [WP_093653671_1] and paaC [WP_093653672_1] and paaB [WP_093653673_1] and WP_093653906.1 | -
Ring 1,2-epoxyphenylacetyl-CoA isomerase (oxepin-CoA forming) | Ring 1,2-epoxyphenylacetyl-CoA <=> 2-oxepin-2(3H)-ylideneacetyl-CoA | cytosol | - | chcB [WP_093652688_1] | -
Oxepin-CoA hydrolase/ 3-oxo-5,6-dehydrosuberyl-CoA semialdehyde dehydrogenase (NADP+) | 2-oxepin-2(3H)-ylideneacetyl-CoA + 2 H2O + Nicotinamide adenine dinucleotide phosphate => 3-oxo-5,6-dehydrosuberyl-CoA + 2 H+ + Nicotinamide adenine dinucleotide phosphate - reduced | cytosol | - | - | -
3-oxo-5,6-dehydrosuberyl-CoA thiolase | 3-oxo-5,6-dehydrosuberyl-CoA + Coenzyme A => 2,3-dehydroadipyl-CoA + Acetyl-CoA | cytosol | 2.3.1.223 | chcB [WP_093652688_1] and BLT82_RS11165 [WP_093653759_1] | -
2,3-dehydroadipyl-CoA hydratase | 2,3-dehydroadipyl-CoA + H2O <=> (3S)-3-Hydroxyadipyl-CoA | cytosol | 4.2.1.17 | BLT82_RS01220 [WP_093651872_1] or BLT82_RS05900 [WP_093652766_1] or WP_093660790.1 | -
3-hydroxyadipyl-CoA dehydrogenase (NAD+) | (3S)-3-Hydroxyadipyl-CoA + Nicotinamide adenine dinucleotide <=> H+ + Nicotinamide adenine dinucleotide - reduced + 3-Oxoadipyl-CoA | cytosol | 1.1.1.35 | - | -
Aldehyde dehydrogenase (propanal, NADP) | H2O + Nicotinamide adenine dinucleotide phosphate + Propanal => 2 H+ + Nicotinamide adenine dinucleotide phosphate - reduced + Propionate (n-C3:0) | cytosol | - | exaC [WP_093659170_1] | -
Propionate kinase | ADP + Propanoyl phosphate <=> ATP + Propionate (n-C3:0) | cytosol | 2.7.2.15 | BLT82_RS09255 [WP_093653406_1] or otsB [WP_093661042_1] | -
Aldehyde dehydrogenase (butanal, NAD) | Butanal + H2O + Nicotinamide adenine dinucleotide => Butyrate (n-C4:0) + 2 H+ + Nicotinamide adenine dinucleotide - reduced | cytosol | - | WP_093652327.1 or BLT82_RS31195 [WP_093660923_1] | -
Allantoate amidohydrolase | Allantoate + 2 H+ + 2 H2O => CO2 + 2 Ammonium + (-)-Ureidoglycolate | cytosol | 3.5.3.9 | BLT82_RS17500 [WP_093656136_1] | -
N-acetyl-D-mannosamine kinase | N-Acetyl-D-mannosamine + ATP => N-Acetyl-D-mannosamine 6-phosphate + ADP + H+ | cytosol | 2.7.1.60 | - | -
Arginine deiminase | L-Arginine + H2O => L-Citrulline + Ammonium | cytosol | 3.5.3.6 | BLT82_RS01000 [WP_093651832_1] or WP_093660311.1 | -
6-phospho-beta-glucosidase | H2O + 6pgg c => D-Glucose 6-phosphate + D-Glucose | cytosol | - | BLT82_RS01475 [WP_093651914_1] or BLT82_RS12640 [WP_093654028_1] | -
3,5-cyclic-nucleotide phosphodiesterase | H2O + Cyclic diguanosine monophosphate => H+ + 5-Phosphoguanylyl(3->5)guanosine | cytosol | - | BLT82_RS00030 [WP_093651667_1] or BLT82_RS04955 [WP_093652557_1] or BLT82_RS09625 [WP_093653470_1] or BLT82_RS10915 [WP_093653714_1] or BLT82_RS13230 [WP_093654202_1] or BLT82_RS24975 [WP_093658613_1] or WP_093661326.1 | -
Cytidine hydrolase | Cytidine + H2O => Cytosine + D-Ribose | cytosol | 3.2.2.8 | BLT82_RS26375 [WP_093659138_1] | -
Ribokinase | ATP + D-Ribose => ADP + H+ + Alpha-D-Ribose 5-phosphate | cytosol | 2.7.1.15 | BLT82_RS08005 [WP_093653160_1] or rbsK [WP_093653225_1] or BLT82_RS20540 [WP_093656887_1] | -
Deoxyribokinase | ATP + Deoxyribose => 2-Deoxy-D-ribose 5-phosphate + ADP + H+ | cytosol | 2.7.1.15 | BLT82_RS08005 [WP_093653160_1] | -
Deoxyribose-phosphate aldolase | 2-Deoxy-D-ribose 5-phosphate => Acetaldehyde + Glyceraldehyde 3-phosphate | cytosol | 4.1.2.4 | deoC [WP_093652328_1] | -
Aldehyde dehydrogenase (acetaldehyde, NAD) | Acetaldehyde + H2O + Nicotinamide adenine dinucleotide => Acetate + 2 H+ + Nicotinamide adenine dinucleotide - reduced | cytosol | 1.2.1.5 | WP_093652327.1 or BLT82_RS07645 [WP_093653097_1] or WP_093657784.1 or exaC [WP_093659170_1] or BLT82_RS27185 [WP_093659457_1] or BLT82_RS27610 [WP_093659639_1] or BLT82_RS30475 [WP_093660668_1] or BLT82_RS31195 [WP_093660923_1] | -
Aldehyde dehydrogenase (acetaldehyde, NADP) | Acetaldehyde + H2O + Nicotinamide adenine dinucleotide phosphate => Acetate + 2 H+ + Nicotinamide adenine dinucleotide phosphate - reduced | cytosol | 1.2.1.5 | exaC [WP_093659170_1] | -
D(-)-tartrate dehydratase | D-tartrate => H2O + Oxaloacetate | cytosol | 4.2.1.81 | BLT82_RS04235 [WP_093652437_1] or WP_093662171.1 | -
2-methylcitrate synthase | H2O + Oxaloacetate + Propanoyl-CoA => 2-Methylcitrate + Coenzyme A + H+ | cytosol | 2.3.3.5 | BLT82_RS00460 [WP_093651740_1] | -
Formyl-CoA Transferase | Formyl-CoA + Oxalate <=> Formate + Oxalyl-CoA | cytosol | 2.8.3.16 | frc [WP_093659647_1] | -
Fructose-1-phosphate kinase | ATP + D-Fructose 1-phosphate => ADP + D-Fructose 1,6-bisphosphate + H+ | cytosol | 2.7.1.56 | pfkB [WP_093656096_1] or BLT82_RS31490 [WP_093661052_1] | -
A-galactosidase (melibiose) | H2O + Melibiose => D-Galactose + D-Glucose | cytosol | 3.2.1.22 | BLT82_RS21325 [WP_093657223_1] or BLT82_RS22825 [WP_093657824_1] | -
Galactokinase | ATP + D-Galactose <=> ADP + Alpha-D-Galactose 1-phosphate + H+ | cytosol | 2.7.1.6 | galK [WP_093655956_1] | -
Glucarate dehydratase | D-Glucarate => 5-Dehydro-4-deoxy-D-glucarate + H2O | cytosol | 4.2.1.40 | BLT82_RS21495 [WP_093657285_1] | -
5-dehydro-4-deoxyglucarate aldolase | 5-Dehydro-4-deoxy-D-glucarate => 2-Hydroxy-3-oxopropanoate + Pyruvate | cytosol | 4.1.2.20 | - | -
Hydroxypyruvate isomerase | Hydroxypyruvate <=> 2-Hydroxy-3-oxopropanoate | cytosol | 5.3.1.22 | BLT82_RS02530 [WP_093652098_1] | -
Tartronate semialdehyde reductase | 2-Hydroxy-3-oxopropanoate + H+ + Nicotinamide adenine dinucleotide - reduced <=> (R)-Glycerate + Nicotinamide adenine dinucleotide | cytosol | 1.1.1.60 | BLT82_RS02525 [WP_093652097_1] | -
Galactitol-1-phosphate dehydrogenase | Galactitol 1-phosphate + Nicotinamide adenine dinucleotide <=> H+ + Nicotinamide adenine dinucleotide - reduced + D-Tagatose 6-phosphate | cytosol | 1.1.1.251, 1.1.1. | BLT82_RS12850 [WP_093654075_1] | -
Phosphofructokinase | ATP + D-Tagatose 6-phosphate => ADP + H+ + D-Tagatose 1,6-biphosphate | cytosol | 2.7.1.56 | BLT82_RS31490 [WP_093661052_1] | -
Hydroxypyruvate reductase (NADH) | H+ + Hydroxypyruvate + Nicotinamide adenine dinucleotide - reduced => (R)-Glycerate + Nicotinamide adenine dinucleotide | cytosol | 1.1.1.81 | WP_093653480.1 or BLT82_RS18195 [WP_093656062_1] | -
Hydroxypyruvate reductase (NADPH) | H+ + Hydroxypyruvate + Nicotinamide adenine dinucleotide phosphate - reduced => (R)-Glycerate + Nicotinamide adenine dinucleotide phosphate | cytosol | 1.1.1.81 | WP_093653480.1 | -
Ketoinositol reductase | Myo-Inositol + Nicotinamide adenine dinucleotide phosphate <=> H+ + Nicotinamide adenine dinucleotide phosphate - reduced + 2-Inosose | cytosol | - | BLT82_RS13985 [WP_093654514_1] or BLT82_RS27695 [WP_093659669_1] | -
B-galactosidase | H2O + Lactose => D-Galactose + D-Glucose | cytosol | 3.2.1.23 | BLT82_RS23250 [WP_093657967_1] or BLT82_RS28640 [WP_093659990_1] | -
B-galactosidase | H2O + Lactose => D-Galactose + D-Glucose | periplasm | 3.2.1.23 | BLT82_RS28640 [WP_093659990_1] | -
Lactaldehyde dehydrogenase | H2O + L-Lactaldehyde + Nicotinamide adenine dinucleotide => 2 H+ + L-Lactate + Nicotinamide adenine dinucleotide - reduced | cytosol | 1.2.1.22 | WP_093652327.1 or exaC [WP_093659170_1] or BLT82_RS27045 [WP_093659405_1] or BLT82_RS31195 [WP_093660923_1] | -
Methylmalonyl-CoA mutase | Succinyl-CoA => (S)-Methylmalonyl-CoA | cytosol | - | BLT82_RS28050 [WP_093659780_1] | -
Methylmalonyl-CoA decarboxylase | H+ + (S)-Methylmalonyl-CoA => CO2 + Propanoyl-CoA | cytosol | 4.1.1.9 | - | -
Phosphate acetyltransferase | Phosphate + Propanoyl-CoA => Coenzyme A + Propanoyl phosphate | cytosol | 2.3.1.8 | - | -
Methylmalonyl-CoA epimerase | (R)-Methylmalonyl-CoA <=> (S)-Methylmalonyl-CoA | cytosol | 5.1.99.1 | mce [WP_093653382_1] or WP_093657912.1 | -
Methylmalonyl-CoA mutase | Succinyl-CoA => (R)-Methylmalonyl-CoA | cytosol | 5.4.99.2 | BLT82_RS03505 [WP_093652314_1] or BLT82_RS28050 [WP_093659780_1] or (BLT82_RS03405 [WP_093652297_1] and BLT82_RS18490 [WP_093656211_1]) or (scpA [WP_093654925_1] and BLT82_RS15030 [WP_093654927_1]) | -
Phosphoglycolate phosphatase | 2-Phosphoglycolate + H2O => Glycolate + Phosphate | cytosol | 3.1.3.18 | BLT82_RS36115 [WP_093662681_1] | -
Glycolate oxidase | Glycolate + Ubiquinone-8 => Glyoxylate + Ubiquinol-8 | cytosol | - | BLT82_RS29865 [WP_093660575_1] | -
Glycolate oxidase | Glycolate + Menaquinone 8 => Glyoxylate + Menaquinol 8 | cytosol | - | BLT82_RS29865 [WP_093660575_1] | -
Glycolate oxidase | 2-Demethylmenaquinone 8 + Glycolate => 2-Demethylmenaquinol 8 + Glyoxylate | cytosol | - | BLT82_RS29865 [WP_093660575_1] | -
Phosphomannomutase | D-Mannose 1-phosphate <=> D-Mannose 6-phosphate | cytosol | 5.4.2.8 | WP_093652667.1 or BLT82_RS13355 [WP_093654295_1] or BLT82_RS17240 [WP_093655739_1] or glmM [WP_093656346_1] | -
Mannose 6-phosphate phosphatase | H2O + D-Mannose 6-phosphate => D-Mannose + Phosphate | cytosol | - | BLT82_RS33715 [WP_093661868_1] | -
Hexokinase (D-mannose:ATP) | ATP + D-Mannose => ADP + H+ + D-Mannose 6-phosphate | cytosol | 2.7.1.7 | BLT82_RS28340 [WP_093659897_1] | -
Sucrose hydrolyzing enzyme | H2O + Sucrose => D-Fructose + D-Glucose | cytosol | 3.2.1.48 | BLT82_RS28630 [WP_093659986_1] | -
Taurine dioxygenase | 2-Oxoglutarate + O2 + Taurine => Aminoacetaldehyde + CO2 + H+ + Sulfite + Succinate | cytosol | 1.14.11.17 | BLT82_RS30485 [WP_093660670_1] | -
UDPglucose 4-epimerase | UDPglucose <=> UDPgalactose | cytosol | 5.1.3.2 | BLT82_RS02440 [WP_093652081_1] or BLT82_RS07685 [WP_093653104_1] or BLT82_RS09200 [WP_093653397_1] or galE [WP_093655959_1] or galE [WP_093657858_1] or BLT82_RS31310 [WP_093660957_1] or BLT82_RS32730 [WP_093661505_1] | -
Uridine hydrolase | H2O + Uridine => D-Ribose + Uracil | cytosol | 3.2.2.3 | BLT82_RS26375 [WP_093659138_1] | -
3-methyl-2-oxopentanoate dehydrogenase (ferredoxin) | (S)-3-Methyl-2-oxopentanoate + Coenzyme A + Ferredoxin (oxidized form 4:2) <=> CO2 + H+ + 2-Methylbutanoyl-CoA + Ferredoxin (reduced form 4:2) | cytosol | - | - | -
Xylose isomerase | D-Xylose <=> D-Xylulose | cytosol | 5.3.1.5 | xylA [WP_093652004_1] | -
Xylulokinase | ATP + D-Xylulose => ADP + H+ + D-Xylulose 5-phosphate | cytosol | 2.7.1.17 | xylB [WP_093652003_1] or BLT82_RS20225 [WP_093656969_1] | -
Gamma-glutamyl-gamma aminobutyric acid dehydrogenase | Gamma-glutamyl-gamma-butyraldehyde + H2O + Nicotinamide adenine dinucleotide phosphate <=> Gamma-glutamyl-gamma aminobutyric acid + 2 H+ + Nicotinamide adenine dinucleotide phosphate - reduced | cytosol | 1.2.1.- | WP_093657784.1 | -
Gamma-glutamyl-gamma-aminobutyric acid hydrolase | Gamma-glutamyl-gamma aminobutyric acid + H2O => 4-Aminobutanoate + L-Glutamate | cytosol | 3.5.1.94 | - | -
Gamma glutamyl putrescine synthase | ATP + L-Glutamate + Putrescine => ADP + Gamma-glutamyl-putrescine + H+ + Phosphate | cytosol | 6.3.1.11 | - | -
Gamma glutamyl putrescine oxidase | Gamma-glutamyl-putrescine + H2O + O2 => Gamma-glutamyl-gamma-butyraldehyde + Hydrogen peroxide + Ammonium | cytosol | - | BLT82_RS10405 [WP_093653598_1] or BLT82_RS31570 [WP_093661080_1] | -

Subsystem: Alternate Carbon Metabolism